A KEGG organism pathway
Organism: Thalassoporum mexicanum (Prokaryotes > Bacteria > Cyanobacteriota > Thalassoporum)
The steps and any description are KEGG's general ones. This genome's genes are matched to them by orthology.

Genes:
Pse7367_1800: endonuclease III, DNA-(apurinic or apyrimidinic site) lyase [K10773; EC 3.2.2.-, 4.2.99.18]
Pse7367_0782: 3-methyladenine DNA glycosylase [K03652; EC 3.2.2.21]
Pse7367_2758: DNA-(apurinic or apyrimidinic site) lyase, Formamidopyrimidine-DNA glycosylase [K10563; EC 3.2.2.23, 4.2.99.18]
Pse7367_3115: phage SPO1 DNA polymerase-related protein [K21929; EC 3.2.2.27]
Pse7367_2566: Exodeoxyribonuclease III [K01142; EC 3.1.11.2]
Pse7367_0689: single-stranded-DNA-specific exonuclease RecJ [K07462; EC 3.1.-.-]
Pse7367_1915: putative exonuclease, RecJ [K07462; EC 3.1.-.-]
Pse7367_2532: DNA ligase [K01972; EC 6.5.1.2]

The pathway described above: Base excision repair - Thalassoporum mexicanum
KEGG pathway pseu03410
Class: Genetic Information Processing > Replication and repair
